Organism: Corynebacterium suranareeae. Proteins placed by automatic annotation (unreviewed entries).

Sub-pathway: 2-oxobutanoate from L-threonine
Step 1 of 1: threonine ammonia-lyase (EC 4.3.1.19). Genes: ilvA (N24_2199, A0A160PTS9)
  L-threonine = 2-oxobutanoate + NH4(+) [RHEA:22108]

Sub-pathway: L-isoleucine from 2-oxobutanoate
Step 1 of 4: acetolactate synthase (EC 2.2.1.6). Genes: iolD (N24_0279, A0A160PPJ4), ilvB (N24_1392, A0A160PQ57), ilvH (N24_1393, A0A160PQB4)
  2 pyruvate + H(+) = (2S)-2-acetolactate + CO2 [RHEA:25249]
Step 2 of 4: ketol-acid reductoisomerase (NADP(+)) (EC 1.1.1.86); ketol-acid reductoisomerase [NAD(P)(+)] (EC 1.1.1.383). Genes: ilvC (N24_1394, A0A160PQ29)
  (2R)-2,3-dihydroxy-3-methylbutanoate + NADP(+) = (2S)-2-acetolactate + NADPH + H(+) [RHEA:22068]
  (2R,3R)-2,3-dihydroxy-3-methylpentanoate + NADP(+) = (S)-2-ethyl-2-hydroxy-3-oxobutanoate + NADPH + H(+) [RHEA:13493]
Step 3 of 4: dihydroxy-acid dehydratase (EC 4.2.1.9). Genes: ilvD (N24_1389, A0A160PRZ9)
  (2R,3R)-2,3-dihydroxy-3-methylpentanoate = (S)-3-methyl-2-oxopentanoate + H2O [RHEA:27694]
  (2R)-2,3-dihydroxy-3-methylbutanoate = 3-methyl-2-oxobutanoate + H2O [RHEA:24809]
Step 4 of 4: branched-chain-amino-acid transaminase (EC 2.6.1.42). Genes: ilvE (N24_2273, A0A160PSB8)
  L-isoleucine + 2-oxoglutarate = (S)-3-methyl-2-oxopentanoate + L-glutamate [RHEA:24801]
  L-valine + 2-oxoglutarate = 3-methyl-2-oxobutanoate + L-glutamate [RHEA:24813]
  L-leucine + 2-oxoglutarate = 4-methyl-2-oxopentanoate + L-glutamate [RHEA:18321]

Not placed at a step:
Other members. Genes: N24_0125 (A0A160PL26)

Pathway: L-isoleucine biosynthesis (amino-acid biosynthesis) in Corynebacterium suranareeae.
